Carbohydrate metabolism > sucrose metabolism > biosynthesis
Quercus lobata, MapMan bin assignment (PLAZA 5.0)

Identifier: 3.1.2
Parent bin: Carbohydrate metabolism > sucrose metabolism
Child terms with annotated genes: Carbohydrate metabolism > sucrose metabolism > biosynthesis > cytosolic triose-phosphate isomerase (2); Carbohydrate metabolism > sucrose metabolism > biosynthesis > cytosolic fructose-bisphosphate aldolase (3); Carbohydrate metabolism > sucrose metabolism > biosynthesis > cytosolic fructose-1,6-bisphosphatase (2); Carbohydrate metabolism > sucrose metabolism > biosynthesis > cytosolic phosphoglucose isomerase (1); Carbohydrate metabolism > sucrose metabolism > biosynthesis > cytosolic phosphoglucomutase (1); Carbohydrate metabolism > sucrose metabolism > biosynthesis > cytosolic UDP-glucose pyrophosphorylase (2); Carbohydrate metabolism > sucrose metabolism > biosynthesis > sucrose-phosphate synthase (4); Carbohydrate metabolism > sucrose metabolism > biosynthesis > sucrose-phosphate phosphatase (4)

Carbohydrate metabolism > sucrose metabolism > biosynthesis > cytosolic triose-phosphate isomerase (2):
- LOC115986841 (triosephosphate isomerase, cytosolic)
- TPI (triosephosphate isomerase)

Carbohydrate metabolism > sucrose metabolism > biosynthesis > cytosolic fructose-bisphosphate aldolase (3):
LOC115954797, QL07p040292, QL07p040410

Carbohydrate metabolism > sucrose metabolism > biosynthesis > cytosolic fructose-1,6-bisphosphatase (2):
LOC115968084, QL02p024026

Carbohydrate metabolism > sucrose metabolism > biosynthesis > cytosolic phosphoglucose isomerase (1):
- QL02p008438

Carbohydrate metabolism > sucrose metabolism > biosynthesis > cytosolic phosphoglucomutase (1):
- LOC115981545 (phosphoglucomutase, cytoplasmic)

Carbohydrate metabolism > sucrose metabolism > biosynthesis > cytosolic UDP-glucose pyrophosphorylase (2):
- LOC115955702 (UTP--glucose-1-phosphate uridylyltransferase 2-like)
- LOC115976217 (UTP--glucose-1-phosphate uridylyltransferase)

Carbohydrate metabolism > sucrose metabolism > biosynthesis > sucrose-phosphate synthase (4):
QL02p021201 QL02p021190 QL02p090141 ATSPS4F

Carbohydrate metabolism > sucrose metabolism > biosynthesis > sucrose-phosphate phosphatase (4):
LOC115953108, QL04p049697, QL04p049703, QL07p026439
